A KEGG organism pathway
Organism: Clostridium tyrobutyricum (Prokaryotes > Bacteria > Clostridia > Clostridium)
Genes are placed on KEGG's reference pathway by orthology. The organism may not use every step.

Interactions and regulation (reference wiring, genes placed by orthology):
- Orthophosphate is linked to phoR (relation type not given).
- phoR activates CTK_C18620 [phoB1]/CTK_C07130 [phoB1] by phosphorylation.
- rpoN induces expression of CTK_C19730 [pilA].
- The complex of cheA + CTK_C17520 [mcp] group (CTK_C17520 [mcp], CTK_C27980 [mcp], CTK_C20470 [mcp], CTK_C12950 [mcp], CTK_C13230 [mcp], CTK_C13560 [mcp], CTK_C21860 [mcp], CTK_C05810 [mcp], CTK_C06050 [mcp], CTK_C06150 [mcp]) + cheW activates cheY/CTK_C14150 [cheY] and cheB by phosphorylation.
- cheB inhibits CTK_C17520 [mcp] group by demethylation.
- cheR activates CTK_C17520 [mcp] group by methylation.
- vanS/CTK_C13250 [vanSB] activates vanR by phosphorylation.
- CTK_C08040 [arlS] activates CTK_C08030 [arlR] by phosphorylation.
- CTK_C13820 [nisK] activates CTK_C13810 [nisR] by phosphorylation.
- CTK_C13810 [nisR] induces expression of CTK_C13820 [nisK], CTK_C13810 [nisR], CTK_C13780 [nisF], CTK_C13790 [nisE] and CTK_C13800 [nisG].
- L-Glutamine is linked to CTK_C00800 [glnK] (relation type not given).
- CTK_C00800 [glnK] activates CTK_C00790 [glnL] by phosphorylation.
- flgM inhibits sigD.

Genes:
- phoR (CTK_C18610): phosphate regulon sensor histidine kinase [K07636; EC 2.7.13.3]
- CTK_C18620: response regulator [K07658]
- CTK_C07130: response regulator [K07658]
- pstS (CTK_C18600): phosphate-binding protein [K02040]
- CTK_C29480: serine protease [K04771; EC 3.4.21.107]
- CTK_C23940: HtrA-like serine protease [K04771; EC 3.4.21.107]
- fliC (CTK_C21390): A-type flagellin [K02406]
- CTK_C20360: flagellin family protein [K02406]
- sigD (CTK_C20140): RNA polymerase sigma factor [K02405]
- motA (CTK_C00590): flagellar motor protein MotA [K02556]
- CTK_C29500: response regulator [K07775]
- dnaA (CTK_C00010): chromosomal replication initiator protein [K02313]
- CTK_C02770: hypothetical protein [K14205; EC 2.3.2.3]
- CTK_C28000: sensor histidine kinase [K14982; EC 2.7.13.3]
- CTK_C13250: sensory transduction histidine kinase [K18345; EC 2.7.13.3]
- vanS (CTK_C03410): sensor protein vanS [K18350; EC 2.7.13.3]
- vanR (CTK_C03420): regulatory protein VanR [K18349]
- CTK_C08040: signal transduction histidine kinase [K18940; EC 2.7.13.3]
- CTK_C08030: response regulator [K18941]
- CTK_C13820: hypothetical protein [K20487; EC 2.7.13.3]
- CTK_C13810: two component transcriptional regulator, winged helix family [K20488]
- CTK_C13780: ABC transporter ATP-binding protein [K20490]
- CTK_C13790: ABC transporter permease protein [K20491]
- CTK_C13800: ABC transporter permease protein [K20492]
- spo0A (CTK_C19430): stage 0 sporulation protein A [K07699]
- natA (CTK_C12230): Na+ ABC transporter ATP-binding protein [K09697; EC 7.2.2.4]
- natB (CTK_C12240): Na+ ABC transporter NatB [K09696]
- agrB (CTK_C02310): accessory gene regulator protein B [K07813]
- CTK_C12160: AgrB-like protein [K07813]
- CTK_C02330: hypothetical protein [K07800]
- csrA (CTK_C21450): carbon storage regulator [K03563]
- CTK_C16680: hypothetical protein [K11621]
- CTK_C22860: pilus assembly protein CpaF [K02283; EC 7.4.2.8]
- CTK_C25920: nitrogen regulatory protein PII [K04751]
- nrgB (CTK_C07170): nitrogen regulatory protein PII [K04751]
- glnA (CTK_C29740): glutamine synthetase [K01915; EC 6.3.1.2]
- glnA (CTK_C16310): glutamine synthetase [K01915; EC 6.3.1.2]
- CTK_C16430: short-chain fatty acids transporter AtoE [K02106]
- thl (CTK_C01450): acetyl-CoA acetyltransferase [K00626; EC 2.3.1.9]
- CTK_C22290: acetyl-CoA acetyltransferase [K00626; EC 2.3.1.9]
- rpoN (CTK_C02230): RNA polymerase sigma-54 factor [K03092]
- CTK_C19730: hypothetical protein [K02650]
- cheR (CTK_C21570): chemotaxis protein methyltransferase [K00575; EC 2.1.1.80]
- CTK_C17520: methyl-accepting chemotaxis protein signaling domain protein [K03406]
- CTK_C27980: methyl-accepting chemotaxis protein [K03406]
- CTK_C20470: membrane associated chemotaxis sensory transducer [K03406]
- CTK_C12950: methyl-accepting chemotaxis-like protein [K03406]
- CTK_C13230: methyl-accepting chemotaxis sensory transducer [K03406]
- CTK_C13560: hypothetical protein [K03406]
- CTK_C21860: methyl-accepting chemotaxis protein signaling domain protein [K03406]
- CTK_C05810: methyl-accepting chemotaxis protein [K03406]
- CTK_C06050: membrane associated chemotaxis sensory transducer [K03406]
- CTK_C06150: methyl-accepting chemotaxis protein [K03406]
- cheW (CTK_C21530): chemotaxis signal transduction protein CheW [K03408]
- cheW (CTK_C21600): chemotaxis signal transduction protein CheW [K03408]
- cheA (CTK_C21560): chemotaxis histidine kinase [K03407; EC 2.7.13.3]
- CTK_C14150: chemotaxis response regulator containing a CheY-like receiver domain and a methylesterase domain [K03413]
- cheY (CTK_C21540): chemotaxis signal receiving protein CheY [K03413]
- cheB (CTK_C21580): methylesterase CheB/methylase CheR [K03412; EC 3.1.1.61, 3.5.1.44]
- CTK_C05870: FNR-like catabolite gene activator protein [K10914]
- CTK_C00800: sensory transduction histidine kinase [K07717; EC 2.7.13.3]
- CTK_C00790: response regulator [K07719]
- CTK_C01440: UDP-N-acetylglucosamine 2-epimerase [K01791; EC 5.1.3.14]
- flgM (CTK_C21500): flagellin synthesis regulator FlgM [K02398]

Name of this pathway: Two-component system - Clostridium tyrobutyricum
KEGG pathway ctyk02020
Class: Environmental Information Processing > Signal transduction
